Organism: Candidatus Odinarchaeum yellowstonii, genome GCA_001940665.2 (Asgardarchaeota); 25 of 67 orthologous groups of one pathway present.

- MiaB, tRNA A37 methylthiotransferase MiaB (COG0621; EC 2.8.4.3): OdinLCB4_004695 (WEU39780.1, 430 aa)
  N(6)-dimethylallyladenosine(37) in tRNA + (sulfur carrier)-SH + AH2 + 2 S-adenosyl-L-methionine = 2-methylsulfanyl-N(6)-dimethylallyladenosine(37) in tRNA + (sulfur carrier)-H + 5'-deoxyadenosine + L-methionine + A + S-adenosyl-L-homocysteine + 2 H(+)
- TsaC, tRNA A37 threonylcarbamoyladenosine synthetase subunit TsaC/SUA5/YrdC (COG0009; EC 2.7.7.87): OdinLCB4_004535 (WEU39754.1, 204 aa)
  L-threonine + hydrogencarbonate + ATP = L-threonylcarbamoyladenylate + diphosphate + H2O
- Bud32, tRNA A37 threonylcarbamoyltransferase component Bud32 (COG3642): OdinLCB4_004375 (WEU39726.1, 210 aa), OdinLCB4_006640 (WEU40143.1, 269 aa)
- Pcc1, tRNA A37 threonylcarbamoyladenosine modification (KEOPS) complex,  Pcc1 subunit (COG2892): OdinLCB4_004485 (WEU39745.1, 88 aa)
- Trm11, tRNA G10 N-methylase Trm11 (COG1041; EC 2.1.1.214): OdinLCB4_002010 (WEU40723.1, 340 aa), OdinLCB4_002825 (WEU40863.1, 612 aa)
  guanosine(10) in tRNA + S-adenosyl-L-methionine = N(2)-methylguanosine(10) in tRNA + S-adenosyl-L-homocysteine + H(+)
- CCA1, tRNA nucleotidyltransferase (CCA-adding enzyme) (COG1746; EC 2.7.7.72): OdinLCB4_002040 (WEU40729.1, 458 aa)
  a tRNA precursor + 2 CTP + ATP = a tRNA with a 3' CCA end + 3 diphosphate
- Cgi121, tRNA threonylcarbamoyladenosine modification (KEOPS) complex,  Cgi121 subunit (COG1617): OdinLCB4_004525 (WEU39752.1, 197 aa)
- Gcd14, tRNA A58 N-methylase Trm61 (COG2519; EC 2.1.1.220): OdinLCB4_006160 (WEU40051.1, 256 aa)
  adenosine(58) in tRNA + S-adenosyl-L-methionine = N(1)-methyladenosine(58) in tRNA + S-adenosyl-L-homocysteine + H(+)
- Pus10, tRNA U54 and U55 pseudouridine synthase Pus10 (COG1258; EC 5.4.99.25): OdinLCB4_004015 (WEU39660.1, 454 aa)
  uridine(55) in tRNA = pseudouridine(55) in tRNA
- SEN2, tRNA splicing endonuclease subunit SEN34 (COG1676; EC 4.6.1.16): OdinLCB4_001355 (WEU40607.1, 188 aa), OdinLCB4_003555 (WEU40989.1, 187 aa)
  pretRNA = a 3'-half-tRNA molecule with a 5'-OH end + a 5'-half-tRNA molecule with a 2',3'-cyclic phosphate end + an intron with a 2',3'-cyclic phosphate and a 5'-hydroxyl terminus
- Tan1, tRNA(Ser,Leu) C12 N-acetylase TAN1, contains THUMP domain (COG1818): OdinLCB4_004530 (WEU39753.1, 173 aa)
- Tgt, Queuine/archaeosine tRNA-ribosyltransferase (COG0343; EC 2.4.2.29): OdinLCB4_003335 (WEU40953.1, 543 aa)
  7-aminomethyl-7-carbaguanine + guanosine(34) in tRNA = 7-aminomethyl-7-carbaguanosine(34) in tRNA + guanine
- TilS, tRNA(Ile)-lysidine synthase TilS/MesJ or tRNA-C32 2-thiocytidine synthase TtcA (COG0037; EC 6.3.4.19;EC 2.8.1.-): OdinLCB4_001970 (WEU40716.1, 319 aa)
  cytidine(34) in tRNA(Ile2) + L-lysine + ATP = lysidine(34) in tRNA(Ile2) + AMP + diphosphate + H(+)
- Trm4, tRNA-C34 or C48 C5-methylase Trm4/Trm9 (COG0144; EC:2.1.1.229;EC 2.1.1.-): OdinLCB4_002425 (WEU40793.1, 319 aa), OdinLCB4_002605 (WEU40826.1, 288 aa), OdinLCB4_002610 (WEU40827.1, 106 aa)
  5-(carboxymethyl)uridine(34) in tRNA + S-adenosyl-L-methionine = 5-(2-methoxy-2-oxoethyl)uridine(34) in tRNA + S-adenosyl-L-homocysteine
- Trm5, tRNA-G37 N-methylase Trm5 (COG2520; EC 2.1.1.228): OdinLCB4_001725 (WEU40672.1, 280 aa), OdinLCB4_002580 (WEU40821.1, 347 aa)
  guanosine(37) in tRNA + S-adenosyl-L-methionine = N(1)-methylguanosine(37) in tRNA + S-adenosyl-L-homocysteine + H(+)
- Trm7, tRNA-C32/G34 (ribose-2'-O)-methylase Trm7 (COG0293; EC 2.1.1.205): OdinLCB4_002130 (WEU41045.1, 202 aa)
  cytidine(32)/guanosine(34) in tRNA + 2 S-adenosyl-L-methionine = 2'-O-methylcytidine(32)/2'-O-methylguanosine(34) in tRNA + 2 S-adenosyl-L-homocysteine + 2 H(+)
- TrmJ, tRNA-C32,U32 (ribose-2'-O)-methylase TrmJ or a related methyltransferase (COG0565; EC 2.1.1.200): OdinLCB4_003975 (WEU39652.1, 244 aa)
  (1) cytidine(32) in tRNA + S-adenosyl-L-methionine = 2'-O-methylcytidine(32) in tRNA + S-adenosyl-L-homocysteine + H(+). (2) uridine(32) in tRNA + S-adenosyl-L-methionine = 2'-O-methyluridine(32) in tRNA + S-adenosyl-L-homocysteine + H(+)
- CmoM, tRNA-U34 5-carboxymethoxyuridine methylase CmoM (COG2227; EC:2.1.1.-): OdinLCB4_000315 (WEU40412.1, 187 aa), OdinLCB4_000960 (WEU40529.1, 199 aa), OdinLCB4_004780 (WEU39793.1, 292 aa)
- TrmO, tRNA (Thr-GGU) A37 N6-methylase (COG1720; EC 2.1.1.-): OdinLCB4_004230 (WEU39700.1, 168 aa)
- TrmY, tRNA pseudouridine-54 N-methylase (COG1901; EC 2.1.1.257): OdinLCB4_001100 (WEU40557.1, 197 aa), OdinLCB4_004020 (WEU39661.1, 199 aa)
  pseudouridine(54) in tRNA + S-adenosyl-L-methionine = N(1)-methylpseudouridine(54) in tRNA + S-adenosyl-L-homocysteine + H(+)
- Trm1, tRNA-G26 N,N-dimethylase Trm1 (COG1867; EC 2.1.1.216): OdinLCB4_002135 (WEU40741.1, 394 aa)
  guanosine(26) in tRNA + 2 S-adenosyl-L-methionine = N(2)-dimethylguanosine(26) in tRNA + 2 S-adenosyl-L-homocysteine + 2 H(+)
- TruA, tRNA-U38,U39,U40 pseudouridine synthase TruA (COG0101; EC 5.4.99.12): OdinLCB4_003190 (WEU40927.1, 274 aa)
  uridine(38/39/40) in tRNA = pseudouridine(38/39/40) in tRNA
- TruB, tRNA-U55 pseudouridine synthase TruB (COG0130; EC 5.4.99.25): OdinLCB4_005185 (WEU39865.1, 331 aa)
  uridine(55) in tRNA = pseudouridine(55) in tRNA
- TruD, tRNA(Glu) U13 pseudouridine synthase TruD (COG0585; EC 5.4.99.27): OdinLCB4_004115 (WEU39679.1, 441 aa)
  uridine(13) in tRNA = pseudouridine(13) in tRNA
- Tyw1, Wyosine [tRNA(Phe)-imidazoG37] synthetase (COG0731; EC 4.1.3.44): OdinLCB4_001825 (WEU40691.1, 272 aa), OdinLCB4_004640 (WEU41071.1, 316 aa), OdinLCB4_006750 (WEU40164.1, 327 aa)
  N(1)-methylguanosine(37) in tRNA(Phe) + pyruvate + S-adenosyl-L-methionine = 4-demethylwyosine(37) in tRNA(Phe) + 5'-deoxyadenosine + L-methionine + CO2 + H2O
Not found in this genome: DusA (COG0042), MiaA (COG0324), MiaE (COG4445), TsaB (COG1214), TsaD (COG0533), TsaE (COG0802), TcdA (COG1179), TrmB (COG0220), TrmD (COG0336), MnmA (COG0482), MnmC (COG4121), MnmE (COG0486), MnmG (COG0445), PcnB (COG0617), QueA (COG0809), QueC (COG0603), QueD (COG0720), QueE (COG0602), QueFC (COG0780), QueG (COG1600), SelU (COG2603), SpoU (COG0566), TadA (COG0590), RluF (COG1187), Thg1 (COG4021), TiaS (COG1571), TmcA (COG1444), TmcAL (COG1323), Trl1 (COG5324), TrmA (COG2265), TrmFO (COG1206), Dcm (COG0270), CmoB (COG0500), TapT (COG1187), TrmK (COG2384), TrmL (COG0219), TrmN6 (COG4123), TrmR (COG4122), Trm10 (COG2419), Trm14 (COG0116), Tyw3 (COG1590),  (COG2117)

Pathway or system: tRNA modification.
